One subsystem of phaeogem Chordaria linearis, a genome-scale metabolic model of Chordaria linearis: 5 reactions and 19 genes.

1. ATP:D-glucose 6-phosphotransferase
   D-glucopyranose + ATP => D-glucopyranose 6-phosphate + ADP + H+  (cytosol)
   Genes: (C_linearis_contig17_3998_1) or (C_linearis_contig29_7439_1) or (C_linearis_contig3_7792_1) or (C_linearis_contig31_8333_1) or (C_linearis_contig3_7638_1)

2. beta-D-Glucose 6-phosphate ketol-isomerase
   α-D-glucose 6-phosphate <=> β-D-fructofuranose 6-phosphate  (cytosol)
   Genes: (C_linearis_contig2_4957_1) or (C_linearis_contig20_5061_1) or (C_linearis_contig38_9451_1) or (C_linearis_contig62_13529_1)

3. N-Acetyl-D-glucosamine 1-phosphate 1,6-phosphomutase
   N-acetyl-D-glucosamine 6-phosphate <=> N-acetyl-α-D-glucosamine 1-phosphate  (cytosol)
   Genes: (C_linearis_contig24_6169_1) or (C_linearis_contig5_11447_1) or (C_linearis_contig4_9860_1)

4. UTP:N-acetyl-alpha-D-glucosamine-1-phosphate uridylyltransferase
   UTP + N-acetyl-α-D-glucosamine 1-phosphate + H+ => UDP-N-acetyl-α-D-glucosamine + diphosphate  (cytosol)
   Genes: (C_linearis_contig60_13318_1) or (C_linearis_contig71_14759_1) or (C_linearis_contig16_3631_1) or (C_linearis_contig55_12481_1) or (C_linearis_contig35_8921_1) or (C_linearis_contig82_16032_1)

5. UDP-N-acetyl-D-glucosamine 4-epimerase
   UDP-N-acetyl-α-D-glucosamine <=> UDP-N-acetyl-α-D-galactosamine  (cytosol)
   Genes: C_linearis_contig60_13319_1

Genes: C_linearis_contig17_3998_1, C_linearis_contig29_7439_1, C_linearis_contig3_7792_1, C_linearis_contig31_8333_1, C_linearis_contig3_7638_1, C_linearis_contig60_13318_1, C_linearis_contig71_14759_1, C_linearis_contig16_3631_1, C_linearis_contig55_12481_1, C_linearis_contig35_8921_1, C_linearis_contig82_16032_1, C_linearis_contig2_4957_1, C_linearis_contig20_5061_1, C_linearis_contig38_9451_1, C_linearis_contig62_13529_1, C_linearis_contig24_6169_1, C_linearis_contig5_11447_1, C_linearis_contig4_9860_1, C_linearis_contig60_13319_1

Subsystem: UDP-N-acetyl-D-galactosamine biosynthesis II